# Carbohydrate metabolism > starch metabolism > biosynthesis > ISA1-ISA2 isoamylase-type starch debranching complex > component ISA1

Organism: Carpinus fangiana
Source: MapMan bin assignment (PLAZA 5.0)

Genes assigned to this bin (1):
- Cfa020723

Identifier: 3.2.2.6.1
Parent bin: Carbohydrate metabolism > starch metabolism > biosynthesis > ISA1-ISA2 isoamylase-type starch debranching complex
